# Amino acid metabolism > degradation > branched-chain amino acid > leucine > methylglutaconyl-CoA hydratase

Organism: Acer truncatum
Source: MapMan bin assignment (PLAZA 5.0)

Genes assigned to this bin (1):
- Atru.chr9.1244

Identifier: 4.2.7.5.3
Parent bin: Amino acid metabolism > degradation > branched-chain amino acid > leucine
